Organism: Kribbella jiaozuonensis. Proteins placed by automatic annotation (unreviewed entries).

Member: thymidylate synthase (EC 2.1.1.45). Genes: thyA (FDA38_36740, A0A4U3LH90)
  dUMP + (6R)-5,10-methylene-5,6,7,8-tetrahydrofolate = 7,8-dihydrofolate + dTMP [RHEA:12104]

Pathway: dTTP biosynthesis (pyrimidine metabolism) in Kribbella jiaozuonensis.
